glycerol degradation I

Organism: Brassica rapa FPsc
Source: Brapa_fpscCyc enzyme list, placed on PMN pathways by enzyme name (computationally predicted pathway/genome database)

Reactions in order:
1. glycerol [out] => glycerol [in] (TRANS-RXN-131; location: inner membrane (sensu Gram-negative Bacteria))
   no enzyme is linked to this step in the database
2. glycerol + ATP => H+ + sn-glycerol 3-phosphate + ADP (EC 2.7.1.30; GLYCEROL-KIN-RXN)
   enzyme: glycerol kinase, encoded by Brara.E01423, Brara.G03729, Brara.G02034, Brara.B02498
3. an electron-transfer quinone + sn-glycerol 3-phosphate [in] => an electron-transfer quinol + glycerone phosphate [in] (EC 1.1.5.3; RXN-15745; location: inner membrane (sensu Gram-negative Bacteria))
   no enzyme is linked to this step in the database

Genes (4): Brara.E01423, Brara.G03729, Brara.G02034, Brara.B02498

Identifier: PWY-4261
Pathway class: Glycerol Degradation
Linked pathways: glycerone phosphate -> gluconeogenesis I -> Glycolysis
Evidence in the reference record: experimental

Summary (from the reference record of this pathway):
In higher plants, the primary seed storage reserve is triacylglycerol. During seed germination, triacylglycerol is broken down to fatty acids and glycerol. Fatty acids are converted to sucrose via glyoxylate cycle to support seedling growth. Radio tracer experiments have also demonstrated that glycerol can be converted to sucrose as well. The contribution of carbon stored as glycerol is relatively small, being estimated of 5% of the total carbon. Two possible routes of glycerol catabolism have been proposed. In the first pathway, glycerol is phosphorylated to glycerol-3-phosphate by glycerol kinase, and then converted to dihydroxyacetone phosphate by glycerol-3-phosphate dehydrogenase. In the second pathway, glycerol is coverted to dihydroxyacetone by NAD-dependent glycerol dehydrogenase, and then phosphorylated to dihydroxyacetone phosphate by dihydroxyacetone kinase. The assertion of the first pathway, not the second pathway, in plants is supported by the following evidence: glycerol kinase and glycerol-3-phosphate dehydrogenase activities are detected in germinating seeds, whereas NAD-dependent glycerol dehydrogenase activity is not; the highest expression of the glycerol kinase and the FAD-dependent glycerol-3-phosphate dehydrogenase genes are detected during seed germination; the glycerol kinase mutant, gli1, of Arabidopsis is disrupted in glycerol catabolism and accumulates glycerol. It is worth noting that, in addition to the mitochondrial FAD-dependent glycerol-3-phosphate dehydrogenase, plants also have cytosolic and plastidial NAD-dependent glycerol-3-phosphate dehydrogenase that can convert glycerol-3-phosphate to dihydroxyacetone phosphate. But the NAD-dependent glycerol-3-phosphate dehydrogenase is unlikely to be involved in glycerol degradation since the equilibrium constant favors the synthesis of glycerol-3-phosphate. The product of glycerol degradation, dihydroxyacetone phosphate, can be converted to sugars via gluconeogenesis.
